CDP-diacylglycerol biosynthesis in Variovorax guangxiensis

Class: Phospholipid metabolism. Proteins placed by automatic annotation (unreviewed entries).

Sub-pathway: CDP-diacylglycerol from sn-glycerol 3-phosphate
Step 3 of 3: phosphatidate cytidylyltransferase (EC 2.7.7.41). Genes: EAH82_03245 (A0A502E270), GGD71_002170 (A0A840FPZ8)
  a 1,2-diacyl-sn-glycero-3-phosphate + CTP + H(+) = a CDP-1,2-diacyl-sn-glycerol + diphosphate [RHEA:16229]
